Organism: Methylobacter tundripaludum. Proteins placed by automatic annotation (unreviewed entries).

Sub-pathway: UDP-N-acetyl-alpha-D-glucosamine from N-acetyl-alpha-D-glucosamine 1-phosphate
Step 1 of 1: UDP-N-acetylglucosamine diphosphorylase (EC 2.7.7.23); glucosamine-1-phosphate N-acetyltransferase (EC 2.3.1.157). Genes: glmU (B0F88_101346, A0A2S6H8K6)
  N-acetyl-alpha-D-glucosamine 1-phosphate + UTP + H(+) = UDP-N-acetyl-alpha-D-glucosamine + diphosphate [RHEA:13509]
  alpha-D-glucosamine 1-phosphate + acetyl-CoA = N-acetyl-alpha-D-glucosamine 1-phosphate + CoA + H(+) [RHEA:13725]

Pathway: UDP-N-acetyl-alpha-D-glucosamine biosynthesis (nucleotide-sugar biosynthesis) in Methylobacter tundripaludum.
